# Coenzyme metabolism > iron-sulfur cluster assembly machinery > plastidial SUF system

Organism: Oryza brachyantha
Source: MapMan bin assignment (PLAZA 5.0)

Coenzyme metabolism > iron-sulfur cluster assembly machinery > plastidial SUF system > assembly phase (5):
- OB01G11660
- OB09G11920
- OB03G25970
- OB12G17670
- OB01G44710

Coenzyme metabolism > iron-sulfur cluster assembly machinery > plastidial SUF system > transfer phase (8):
OB06G33470, LOC102702383, LOC102705766, LOC102704961, OB12G14470, LOC102710444, LOC102718420, LOC102722968

Identifier: 7.11.1
Parent bin: Coenzyme metabolism > iron-sulfur cluster assembly machinery
Child terms with annotated genes: Coenzyme metabolism > iron-sulfur cluster assembly machinery > plastidial SUF system > assembly phase (5); Coenzyme metabolism > iron-sulfur cluster assembly machinery > plastidial SUF system > transfer phase (8)
